EMBL GEMs Flavobacterium daejeonense DSM 17708: Glutamate metabolism
Organism: Flavobacterium daejeonense DSM 17708
6 reactions and 7 genes.
The model file names no subsystems; reactions are grouped by the subsystem or pathway that their identifiers have in BiGG, VMH, KEGG or MetaCyc, so a group may be only a fragment of its pathway.

reaction | equation | compartment | EC | gene rule | PMID
GLUNpp: Glutaminase | L-Glutamine + H2O -> L-Glutamate + Ammonium | periplasm | 6.3.5.5 | WP_026712503.1 | -
GLNS: Glutamine synthetase | ATP + L-Glutamate + Ammonium -> ADP + L-Glutamine + H+ + Phosphate | cytosol | 6.3.1.2 | WP_026714021.1 or WP_026714022.1 | -
GLUN: Glutaminase | L-Glutamine + H2O -> L-Glutamate + Ammonium | cytosol | 6.3.5.5 | WP_035141494.1 | -
GLUDxi: Glutamate dehydrogenase  NAD | L-Glutamate + H2O + NAD+ -> 2-Oxoglutarate + H+ + NADH + Ammonium | cytosol | 1.4.1.4 | WP_026714836.1 | -
GLUDy: Glutamate dehydrogenase (NADP) | L-Glutamate + H2O + NADP+ <-> 2-Oxoglutarate + H+ + NADPH + Ammonium | cytosol | 1.4.1.4 | WP_026714836.1 | -
GLUSy: Glutamate synthase (NADPH) | 2-Oxoglutarate + L-Glutamine + H+ + NADPH -> 2 L-Glutamate + NADP+ | cytosol | 1.4.1.13 | WP_026713094.1 and WP_026713095.1 | -

Genes: WP_026714021.1, WP_026714022.1, WP_026714836.1, WP_035141494.1, WP_026712503.1, WP_026713094.1, WP_026713095.1